L-histidine biosynthesis in Streptomyces gardneri

Class: Amino-acid biosynthesis. Proteins placed by automatic annotation (unreviewed entries).

Sub-pathway: L-histidine from 5-phospho-alpha-D-ribose 1-diphosphate
Step 1 of 9: ATP phosphoribosyltransferase (EC 2.4.2.17). Genes: hisG (SGA01_72650, A0A4Y3S0G3)
  1-(5-phospho-beta-D-ribosyl)-ATP + diphosphate = 5-phospho-alpha-D-ribose 1-diphosphate + ATP [RHEA:18473]
Step 2 of 9: phosphoribosyl-ATP diphosphatase (EC 3.6.1.31). Genes: hisE (SGA01_72660, A0A4Y3RUR8)
  1-(5-phospho-beta-D-ribosyl)-ATP + H2O = 1-(5-phospho-beta-D-ribosyl)-5'-AMP + diphosphate + H(+) [RHEA:22828]
Step 3 of 9: phosphoribosyl-AMP cyclohydrolase (EC 3.5.4.19); phosphoribosyl-ATP diphosphatase (EC 3.6.1.31). Genes: hisI (SGA01_23900, A0A4Y3RGL1)
  1-(5-phospho-beta-D-ribosyl)-5'-AMP + H2O = 1-(5-phospho-beta-D-ribosyl)-5-[(5-phospho-beta-D-ribosylamino)methylideneamino]imidazole-4-carboxamide [RHEA:20049]
  1-(5-phospho-beta-D-ribosyl)-ATP + H2O = 1-(5-phospho-beta-D-ribosyl)-5'-AMP + diphosphate + H(+) [RHEA:22828]
Step 4 of 9: 1-(5-phosphoribosyl)-5-[(5-phosphoribosylamino)methylideneamino]imidazole-4-carboxamide isomerase (EC 5.3.1.16); phosphoribosylanthranilate isomerase (EC 5.3.1.24). Genes: priA_1 (SGA01_23840, A0A4Y3RHE3)
  1-(5-phospho-beta-D-ribosyl)-5-[(5-phospho-beta-D-ribosylamino)methylideneamino]imidazole-4-carboxamide = 5-[(5-phospho-1-deoxy-D-ribulos-1-ylimino)methylamino]-1-(5-phospho-beta-D-ribosyl)imidazole-4-carboxamide [RHEA:15469]
  N-(5-phospho-beta-D-ribosyl)anthranilate = 1-(2-carboxyphenylamino)-1-deoxy-D-ribulose 5-phosphate [RHEA:21540]
Step 5 of 9: imidazole glycerol-phosphate synthase (EC 4.3.2.10). Genes: hisF (SGA01_23860, A0A4Y3RG53)
  5-[(5-phospho-1-deoxy-D-ribulos-1-ylimino)methylamino]-1-(5-phospho-beta-D-ribosyl)imidazole-4-carboxamide + L-glutamine = D-erythro-1-(imidazol-4-yl)glycerol 3-phosphate + 5-amino-1-(5-phospho-beta-D-ribosyl)imidazole-4-carboxamide + L-glutamate + H(+) [RHEA:24793]
Step 5 of 9: imidazole glycerol-phosphate synthase (EC 4.3.2.10); glutaminase (EC 3.5.1.2). Genes: hisH (SGA01_23830, A0A4Y3RIP1)
  5-[(5-phospho-1-deoxy-D-ribulos-1-ylimino)methylamino]-1-(5-phospho-beta-D-ribosyl)imidazole-4-carboxamide + L-glutamine = D-erythro-1-(imidazol-4-yl)glycerol 3-phosphate + 5-amino-1-(5-phospho-beta-D-ribosyl)imidazole-4-carboxamide + L-glutamate + H(+) [RHEA:24793]
  L-glutamine + H2O = L-glutamate + NH4(+) [RHEA:15889]
Step 6 of 9: imidazoleglycerol-phosphate dehydratase (EC 4.2.1.19). Genes: hisB (SGA01_23810, A0A4Y3RG81)
  D-erythro-1-(imidazol-4-yl)glycerol 3-phosphate = 3-(imidazol-4-yl)-2-oxopropyl phosphate + H2O [RHEA:11040]
Step 7 of 9: histidinol-phosphate transaminase (EC 2.6.1.9). Genes: hisC (SGA01_23800, A0A4Y3RGK2)
  L-histidinol phosphate + 2-oxoglutarate = 3-(imidazol-4-yl)-2-oxopropyl phosphate + L-glutamate [RHEA:23744]
Step 8 of 9: histidinol-phosphatase (EC 3.1.3.15); inositol-phosphate phosphatase (EC 3.1.3.25). Genes: hisN (SGA01_55530, A0A4Y3RSB7)
  L-histidinol phosphate + H2O = L-histidinol + phosphate [RHEA:14465]
  a myo-inositol phosphate + H2O = myo-inositol + phosphate [RHEA:24056]
Step 9 of 9: histidinol dehydrogenase (EC 1.1.1.23). Genes: hisD (SGA01_23790, A0A4Y3RHD3)
  L-histidinol + 2 NAD(+) + H2O = L-histidine + 2 NADH + 3 H(+) [RHEA:20641]
